SNRPB2
Organism: Homo sapiens
Evidence: text mining, prediction, high-throughput screens or automatic expansion of pathway diagrams; not curated as such by hand
Identifier: P08579
Protein name: U2 small nuclear ribonucleoprotein B''

Text-mined or predicted regulation:
1. Transcription factors without a cited paper, each regulates transcription of SNRPB2: CEBPA, EGR1, ETS1, FOXA1, HNF4A, MITF, TFAP2C, TP53 [PAZAR, DoRothEA confidence D]; ELF1, NR2C2, SRF [ENCODE-proximal]; ELF5 [JASPAR, ReMap, DoRothEA confidence C]; ELK1 [ReMap, DoRothEA confidence D]